Purine nucleoside salvage in Haloarchaeobius iranensis

Class: Purine metabolism. Proteins placed by automatic annotation (unreviewed entries).

Member: purine-nucleoside phosphorylase (EC 2.4.2.1). Genes: SAMN05192554_10933 (A0A1G9WXC4)
  a purine D-ribonucleoside + phosphate = a purine nucleobase + alpha-D-ribose 1-phosphate [RHEA:19805]
